Organism: Saccharum spontaneum
Source: MapMan bin assignment (PLAZA 5.0)

Factor (3):
Sspon.05G0014970-1A, Sspon.05G0014970-2B, Sspon.05G0014970-3C

Factor (4):
Sspon.02G0028770-2B, Sspon.02G0028770-3D, Sspon.02G0028770-1P, Sspon.02G0028770-1A

Factor (2):
Sspon.02G0035900-2D, Sspon.02G0035900-1B

Factor (4):
Sspon.03G0030400-1B, Sspon.03G0030400-2C, Sspon.03G0025470-1A, Sspon.03G0030400-1P

Factor (4):
Sspon.06G0004980-4D, Sspon.06G0004980-1A, Sspon.06G0004980-2B, Sspon.06G0004980-3C

Factor (1):
Sspon.01G0028240-1A

MapMan bin: Photosynthesis > photophosphorylation > photosystem I > assembly and maintenance
Identifier: 1.1.4.3
Parent bin: Photosynthesis > photophosphorylation > photosystem I
Child terms with annotated genes: Photosynthesis > photophosphorylation > photosystem I > assembly and maintenance > assembly factor (HCF101) (3); Photosynthesis > photophosphorylation > photosystem I > assembly and maintenance > assembly factor (PPD1) (4); Photosynthesis > photophosphorylation > photosystem I > assembly and maintenance > assembly factor (PYG7) (2); Photosynthesis > photophosphorylation > photosystem I > assembly and maintenance > assembly factor (Y3IP1) (4); Photosynthesis > photophosphorylation > photosystem I > assembly and maintenance > assembly factor (PSA2) (4); Photosynthesis > photophosphorylation > photosystem I > assembly and maintenance > assembly factor (PSA3) (1)
